S-adenosyl-L-methionine biosynthesis

Organism: Sphagnum fallax
Source: SfallaxCyc enzyme list, placed on PMN pathways by enzyme name (computationally predicted pathway/genome database)

Steps:
1. ATP + L-methionine + H2O => S-adenosyl-L-methionine + phosphate + diphosphate (EC 2.5.1.6; S-ADENMETSYN-RXN)
   enzyme: methionine adenosyltransferase, encoded by Sphfalx05G130800, Sphfalx06G109000, Sphfalx01G154000, Sphfalx08G073900, Sphfalx12G081700, Sphfalx05G074800

Genes (6): Sphfalx05G130800, Sphfalx06G109000, Sphfalx01G154000, Sphfalx08G073900, Sphfalx12G081700, Sphfalx05G074800

Identifier: SAM-PWY
Synonyms: S-adenosylmethionine biosynthesis
Pathway class: S-adenosyl-L-methionine Biosynthesis
Part of: L-methionine salvage cycle I (bacteria and plants); L-methionine salvage cycle II (plants)
Linked pathways: L-methionine -> L-methionine biosynthesis I
Evidence in the reference record: experimental

Summary (from the reference record of this pathway):
The biosynthesis of S-adenosylmethionine (SAM), an important methyl donor, is from methionine. The condensation of methionine and ATP results in a positively charged and thus active sulfonium ion in SAM, and consequently the bounded methyl group can be easily transferred to methyl acceptors.
